Organism: Rattus norvegicus (translated from human by orthology)
Evidence: text mining, prediction, high-throughput screens or automatic expansion of pathway diagrams; not curated as such by hand

Text-mined or predicted regulation:
- Transcription factors without a cited paper, each regulates transcription of [this gene product]: Atf4 [ReMap, DoRothEA confidence D]; E2f4, Egr1, Ets1, Fos, Foxa1, Runx1, Tfap2c [PAZAR, DoRothEA confidence D]

Target: A0A8I6A0G3
Identifier: A0A8I6A0G3